A KEGG organism pathway
Organism: Neoasaia chiangmaiensis (Prokaryotes > Bacteria > Alphaproteobacteria > Neoasaia)
The steps and any description are KEGG's general ones. This genome's genes are matched to them by orthology.

Reaction sequence 1 (genes listed for only part of it)
Step 1: D-Glucose 1-phosphate => ADP-glucose. Reaction R00948. No gene is listed for this step.
Step 2: ADP-glucose => Amylose. ADP-glucose + Amylose <=> ADP + Amylose (R02421, EC 2.4.1.21). Catalysed by starch synthase: A0U93_11335.
Step 3: Amylose <=> Starch (R02110, EC 2.4.1.18). Catalysed by 1,4-alpha-glucan branching enzyme: A0U93_11330.
Step 4: Starch => Maltodextrin. Starch + n H2O <=> (n+1) Maltodextrin (R11261, EC 3.2.1.68). Catalysed by isoamylase: A0U93_11340.
Step 5: Maltodextrin <=> 1-alpha-D-[(1->4)-alpha-D-Glucosyl](n-1)-alpha-D-glucopyranoside (R01824, EC 5.4.99.15). Catalysed by (1->4)-alpha-D-glucan 1-alpha-D-glucosylmutase: A0U93_11320.
Step 6: 1-alpha-D-[(1->4)-alpha-D-Glucosyl](n-1)-alpha-D-glucopyranoside => alpha,alpha-Trehalose. 1-alpha-D-[(1->4)-alpha-D-Glucosyl](n-1)-alpha-D-glucopyranoside + H2O <=> alpha,alpha-Trehalose + Maltodextrin (R11256, EC 3.2.1.141). Catalysed by maltooligosyltrehalose trehalohydrolase: A0U93_11325.

Further reactions
  D-Glucose 1-phosphate => UDP-glucose. UTP + D-Glucose 1-phosphate <=> Diphosphate + UDP-glucose (R00289, EC 2.7.7.9). Catalysed by UTP--glucose-1-phosphate uridylyltransferase: A0U93_02640.
  D-Glucose 1-phosphate <=> D-Glucose 6-phosphate (R08639, EC 5.4.2.2). Catalysed by phosphoglucomutase: A0U93_07835.
  D-Glucose => D-Glucose 6-phosphate. ATP + D-Glucose <=> ADP + D-Glucose 6-phosphate (R00299, EC 2.7.1.2). Catalysed by glucokinase: A0U93_02250.
  alpha,alpha-Trehalose => D-Glucose. alpha,alpha-Trehalose + H2O <=> 2 D-Glucose (R00010, EC 3.2.1.28). Catalysed by alpha,alpha-trehalase: A0U93_13330.
  D-Glucose 6-phosphate <=> D-Fructose 6-phosphate (R00771, EC 5.3.1.9). Catalysed by transaldolase / glucose-6-phosphate isomerase: A0U93_04840.
  UDP-glucose + D-Glucose 6-phosphate => alpha,alpha'-Trehalose 6-phosphate. UDP-glucose + alpha-D-Glucose 6-phosphate <=> UDP + alpha,alpha'-Trehalose 6-phosphate (R02737, EC 2.4.1.15). Catalysed by trehalose 6-phosphate synthase: A0U93_10650.
  alpha,alpha'-Trehalose 6-phosphate => alpha,alpha-Trehalose. alpha,alpha'-Trehalose 6-phosphate + H2O <=> alpha,alpha-Trehalose + Orthophosphate (R02778, EC 3.1.3.12). Catalysed by trehalose 6-phosphate phosphatase: A0U93_10645.
  Cellobiose => D-Glucose. Cellobiose + H2O <=> 2 D-Glucose (R00306, EC 3.2.1.21). Catalysed by beta-glucosidase: A0U93_15320.
  Cellodextrin => Cellobiose + D-Glucose. Cellodextrin + (n-2) H2O <=> (n-2) D-Glucose + Cellobiose (R02887, EC 3.2.1.21). Catalysed by beta-glucosidase: A0U93_15320.
  ADP-glucose => D-Glucose 1-phosphate. ADP-glucose + H2O <=> AMP + D-Glucose 1-phosphate (R00951, EC 3.6.1.21). Catalysed by ADP-sugar diphosphatase: A0U93_14060.
  Maltose => D-Glucose. Maltose + H2O <=> 2 D-Glucose (R00028, EC 3.2.1.20). Catalysed by alpha-glucosidase: A0U93_00605, A0U93_11350.
  Sucrose => D-Glucose + D-Fructose. Sucrose + H2O <=> D-Fructose + D-Glucose (R00801, EC 3.2.1.20). Catalysed by alpha-glucosidase: A0U93_00605, A0U93_11350.
  D-Fructose => D-Fructose 6-phosphate. ATP + D-Fructose <=> ADP + D-Fructose 6-phosphate (R00760, EC 2.7.1.4). Catalysed by fructokinase: A0U93_13245.
  Sucrose => Levan + D-Glucose. D-Glucose + Levan <=> Sucrose + Levan (R05140, EC 2.4.1.10). Catalysed by levansucrase: A0U93_08715.
  UDP-glucose => Cellulose. UDP-glucose + Cellulose <=> UDP + Cellulose (R02889, EC 2.4.1.12). Catalysed by cellulose synthase (UDP-forming): A0U93_11815.
  beta-D-Glucoside => D-Glucose. beta-D-Glucoside + H2O <=> D-Glucose + ROH (R03527, EC 3.2.1.21). Catalysed by beta-glucosidase: A0U93_15320.

Name of this pathway: Starch and sucrose metabolism - Neoasaia chiangmaiensis
KEGG pathway nch00500
Class: Metabolism > Carbohydrate metabolism
